Organism: Paenibacillus solani. Proteins placed by automatic annotation (unreviewed entries).

Member: galactokinase (EC 2.7.1.6). Genes: galK (AM231_03405, A0A0M1P1V4)
  alpha-D-galactose + ATP = alpha-D-galactose 1-phosphate + ADP + H(+) [RHEA:13553]
Member: UDP-glucose--hexose-1-phosphate uridylyltransferase (EC 2.7.7.12). Genes: galT (AM231_03415, A0A0M1P1K9)
  alpha-D-galactose 1-phosphate + UDP-alpha-D-glucose = alpha-D-glucose 1-phosphate + UDP-alpha-D-galactose [RHEA:13989]
Member: UDP-glucose 4-epimerase (EC 5.1.3.2). Genes: AM231_03410 (A0A0M1P1D4)
  UDP-alpha-D-glucose = UDP-alpha-D-galactose [RHEA:22168]

Pathway: galactose metabolism (carbohydrate metabolism) in Paenibacillus solani.
